Organism: Zostera marina. Proteins placed by automatic annotation (unreviewed entries).

Sub-pathway: XMP from IMP
Step 1 of 1: IMP dehydrogenase (EC 1.1.1.205). Genes: ZOSMA_279G00140 (A0A0K9PDT6)
  IMP + NAD(+) + H2O = XMP + NADH + H(+) [RHEA:11708]

Pathway: XMP biosynthesis via de novo pathway (purine metabolism) in Zostera marina.
